One subsystem of AGORA2 Clostridioides difficile ERR1204032, a genome-scale metabolic model of Clostridioides difficile ERR1204032, version 2.01: 11 reactions and 21 genes.

- 2 ATP + L-glutamine + Water + Bicarbonate => 2 ADP + Carbamoyl phosphate + L-glutamate + 2 proton + hydrogenphosphate in the cytosol. Carbamoyl-Phosphate Synthase (Glutamine-Hydrolysing) (EC 6.3.5.5), encoded by (ERR1204032.contigs.RAST.CDS.2 or ERR1204032.contigs.RAST.CDS.1341) and (ERR1204032.contigs.RAST.CDS.3 or ERR1204032.contigs.RAST.CDS.1 or ERR1204032.contigs.RAST.CDS.1340 or ERR1204032.contigs.RAST.CDS.1451).
- L-aspartate + Carbamoyl phosphate => N-Carbamoyl-L-aspartate + proton + hydrogenphosphate in the cytosol. aspartate carbamoyltransferase (EC 2.1.3.2), encoded by ERR1204032.contigs.RAST.CDS.901.
- (S)-dihydroorotate + Water <=> N-Carbamoyl-L-aspartate + proton in the cytosol. Dihydroorotase (EC 3.5.2.3), encoded by ERR1204032.contigs.RAST.CDS.446.
- (S)-dihydroorotate + Ubiquinone-8 => Orotate + Ubiquinol-8 in the cytosol. dihydoorotic acid dehydrogenase (quinone8) (EC 1.3.5.2), encoded by ((ERR1204032.contigs.RAST.CDS.899 or ERR1204032.contigs.RAST.CDS.133) and ERR1204032.contigs.RAST.CDS.900) or ERR1204032.contigs.RAST.CDS.660.
- Orotate + 5-Phospho-alpha-D-ribose 1-diphosphate => Orotidine 5-phosphate + Diphosphate in the cytosol. Orotidine-5-phosphate pyrophosphate phosphoribosyltransferase (EC 2.4.2.10), encoded by ERR1204032.contigs.RAST.CDS.898.
- proton + Orotidine 5-phosphate => Carbon dioxide + UMP in the cytosol. Orotidine-5-Phosphate Decarboxylase (EC 4.1.1.23), encoded by ERR1204032.contigs.RAST.CDS.1342.
- (S)-dihydroorotate + Menaquinone 8 => Menaquinol 8 + Orotate in the cytosol. dihydroorotic acid (menaquinone-8) (EC 1.3.5.2), encoded by (ERR1204032.contigs.RAST.CDS.900 and (ERR1204032.contigs.RAST.CDS.133 or ERR1204032.contigs.RAST.CDS.899)) or ERR1204032.contigs.RAST.CDS.660.
- ATP + Uridine => ADP + proton + UMP in the cytosol. Uridine Kinase (ATP:Uridine) (EC 2.7.1.213, 2.7.1.48), encoded by ERR1204032.contigs.RAST.CDS.2906.
- GTP + Uridine => GDP + proton + UMP in the cytosol. uridine kinase (GTP:Uridine) (EC 2.7.1.48), encoded by ERR1204032.contigs.RAST.CDS.2906.
- ITP(3-) + Uridine => proton + IDP(3-) + UMP in the cytosol. uridine kinase (ITP:Uridine) (EC 2.7.1.48), encoded by ERR1204032.contigs.RAST.CDS.2906.
- alpha-D-Ribose 5-phosphate + uracil <=> Water + Pseudouridine 5-phosphate in the cytosol. yUMP synthetase (EC 4.2.1.70), encoded by (ERR1204032.contigs.RAST.CDS.1935 and (ERR1204032.contigs.RAST.CDS.1566 or ERR1204032.contigs.RAST.CDS.314)) or (unknown gene and ERR1204032.contigs.RAST.CDS.688 and unknown gene and ERR1204032.contigs.RAST.CDS.2258 and unknown gene and ERR1204032.contigs.RAST.CDS.800).

Genes: ERR1204032.contigs.RAST.CDS.901, ERR1204032.contigs.RAST.CDS.2, ERR1204032.contigs.RAST.CDS.1341, ERR1204032.contigs.RAST.CDS.3, ERR1204032.contigs.RAST.CDS.1, ERR1204032.contigs.RAST.CDS.1340, ERR1204032.contigs.RAST.CDS.1451, ERR1204032.contigs.RAST.CDS.899, ERR1204032.contigs.RAST.CDS.133, ERR1204032.contigs.RAST.CDS.900, ERR1204032.contigs.RAST.CDS.660, ERR1204032.contigs.RAST.CDS.446, ERR1204032.contigs.RAST.CDS.1342, ERR1204032.contigs.RAST.CDS.898, ERR1204032.contigs.RAST.CDS.2906, ERR1204032.contigs.RAST.CDS.1935, ERR1204032.contigs.RAST.CDS.1566, ERR1204032.contigs.RAST.CDS.314, ERR1204032.contigs.RAST.CDS.688, ERR1204032.contigs.RAST.CDS.2258, ERR1204032.contigs.RAST.CDS.800

Subsystem: Pyrimidine synthesis